Thiamine diphosphate biosynthesis in Dyadobacter psychrotolerans

Class: Cofactor biosynthesis. Proteins placed by automatic annotation (unreviewed entries).

Sub-pathway: 4-methyl-5-(2-phosphoethyl)-thiazole from 5-(2-hydroxyethyl)-4-methylthiazole
Step 1 of 1: hydroxyethylthiazole kinase (EC 2.7.1.50). Genes: thiM (E0F88_03280, A0A4R5E0L7)
  5-(2-hydroxyethyl)-4-methylthiazole + ATP = 4-methyl-5-(2-phosphooxyethyl)-thiazole + ADP + H(+) [RHEA:24212]

Sub-pathway: thiamine phosphate from 4-amino-2-methyl-5-diphosphomethylpyrimidine and 4-methyl-5-(2-phosphoethyl)-thiazole
Step 1 of 1: thiamine phosphate synthase (EC 2.5.1.3). Genes: thiE (E0F88_01320, A0A4R5DW53), thiE (E0F88_03275, A0A4R5E2V0)
  2-[(2R,5Z)-2-carboxy-4-methylthiazol-5(2H)-ylidene]ethyl phosphate + 4-amino-2-methyl-5-(diphosphooxymethyl)pyrimidine + 2 H(+) = thiamine phosphate + CO2 + diphosphate [RHEA:47844]
  4-methyl-5-(2-phosphooxyethyl)-thiazole + 4-amino-2-methyl-5-(diphosphooxymethyl)pyrimidine + H(+) = thiamine phosphate + diphosphate [RHEA:22328]
  2-(2-carboxy-4-methylthiazol-5-yl)ethyl phosphate + 4-amino-2-methyl-5-(diphosphooxymethyl)pyrimidine + 2 H(+) = thiamine phosphate + CO2 + diphosphate [RHEA:47848]

Sub-pathway: thiamine diphosphate from thiamine phosphate
Step 1 of 1: thiamine-phosphate kinase (EC 2.7.4.16). Genes: thiL (E0F88_22540, A0A4R5DKH7)
  thiamine phosphate + ATP = thiamine diphosphate + ADP [RHEA:15913]

Not placed at a step:
Member: phosphomethylpyrimidine synthase (EC 4.1.99.17). Genes: thiC (E0F88_01310, A0A4R5E0V1)
  5-amino-1-(5-phospho-beta-D-ribosyl)imidazole + S-adenosyl-L-methionine = 4-amino-2-methyl-5-(phosphooxymethyl)pyrimidine + CO + 5'-deoxyadenosine + formate + L-methionine + 3 H(+) [RHEA:24840]
Member: thiazole synthase (EC 2.8.1.10). Genes: thiG (E0F88_01325, A0A4R5E2C0)
  [ThiS sulfur-carrier protein]-C-terminal-Gly-aminoethanethioate + 2-iminoacetate + 1-deoxy-D-xylulose 5-phosphate = [ThiS sulfur-carrier protein]-C-terminal Gly-Gly + 2-[(2R,5Z)-2-carboxy-4-methylthiazol-5(2H)-ylidene]ethyl phosphate + 2 H2O + H(+) [RHEA:26297]
Member: aminopyrimidine aminohydrolase (EC 3.5.99.2). Genes: tenA (E0F88_03265, A0A4R5E1I4)
  4-amino-5-aminomethyl-2-methylpyrimidine + H2O = 4-amino-5-hydroxymethyl-2-methylpyrimidine + NH4(+) [RHEA:31799]
  thiamine + H2O = 5-(2-hydroxyethyl)-4-methylthiazole + 4-amino-5-hydroxymethyl-2-methylpyrimidine + H(+) [RHEA:17509]
